A KEGG organism pathway
Organism: Tessaracoccus lacteus (Prokaryotes > Bacteria > Actinomycetota > Tessaracoccus)
Derived from the reference map by orthology, which does not show that the pathway is active here.
Only part of this genome's gene assignments is listed here.

Reactions:
- Isochorismate => 2-Succinyl-5-enolpyruvyl-6-hydroxy-3-cyclohexene-1-carboxylate. Isochorismate + 2-Oxoglutarate <=> 2-Succinyl-5-enolpyruvyl-6-hydroxy-3-cyclohexene-1-carboxylate + CO2 (R08165, EC 2.2.1.9). Catalysed by 2-succinyl-5-enolpyruvyl-6-hydroxy-3-cyclohexene-1-carboxylate synthase: menD (QH948_03365).
- 2-Succinylbenzoate => 2-Succinylbenzoyl-CoA. ATP + 2-Succinylbenzoate + CoA <=> AMP + Diphosphate + 2-Succinylbenzoyl-CoA (R04030, EC 6.2.1.26). Catalysed by o-succinylbenzoate---CoA ligase: QH948_03350.

The pathway described above: Ubiquinone and other terpenoid-quinone biosynthesis - Tessaracoccus lacteus
KEGG pathway tls00130
Class: Metabolism > Metabolism of cofactors and vitamins

Ubiquinone (UQ), also called coenzyme Q, and plastoquinone (PQ) are electron carriers in oxidative phosphorylation and photosynthesis, respectively. The quinoid nucleus of ubiquinone is derived from the shikimate pathway; 4-hydroxybenzoate is directly formed from chorismate in bacteria, while it can be formed from either chorismate or tyrosine in yeast. The following biosynthesis of terpenoid moiety involves reactions of prenylation, decarboxylation, and three hydroxylations alternating with three methylations. The order of these reactions are somewhat different between bacteria and yeast. Phylloquinone (vitamin K1), menaquinone (vitamin K2), and tocopherol (vitamin E) are fat-soluble vitamins. Phylloquinone is a compound present in all photosynthetic plants serving as a cofactor for photosystem I-mediated electron transport. Menaquinone is an obligatory component of the electron-transfer pathway in bacteria.
